AGORA2 Ralstonia sp 5 2 56FAA: Purine synthesis
Organism: Ralstonia sp 5 2 56FAA
11 reactions and 10 genes.

reaction | equation | compartment | EC | gene rule | PMID
ADSL1r: adenylsuccinate lyase | N6-(1,2-Dicarboxyethyl)-AMP <-> AMP + Fumarate | cytosol | 4.3.2.2 | HMPREF0989_RS20135 | -
ADSL2r: adenylosuccinate lyase | (S)-2-[5-Amino-1-(5-phospho-D-ribosyl)imidazole-4-carboxamido]succinate <-> 5-Amino-1-(5-Phospho-D-ribosyl)imidazole-4-carboxamide + Fumarate | cytosol | 4.3.2.2 | HMPREF0989_RS20135 | -
AICART: Phosphoribosylaminoimidazolecarboxamide Formyltransferase | 10-Formyltetrahydrofolate + 5-Amino-1-(5-Phospho-D-ribosyl)imidazole-4-carboxamide <-> 5-Formamido-1-(5-phospho-D-ribosyl)imidazole-4-carboxamide + 5,6,7,8-Tetrahydrofolate | cytosol | 2.1.2.3 | HMPREF0989_RS06100 and HMPREF0989_RS06100 | -
IMPC: IMP Cyclohydrolase | H2O + IMP <-> 5-Formamido-1-(5-phospho-D-ribosyl)imidazole-4-carboxamide | cytosol | 2.1.2.3, 3.5.4.10 | HMPREF0989_RS06100 and HMPREF0989_RS06100 | -
GLUPRT: Glutamine Phosphoribosyldiphosphate Amidotransferase | L-glutamine + H2O + 5-Phospho-alpha-D-ribose 1-diphosphate -> L-glutamate + Diphosphate + 5-Phospho-beta-D-ribosylamine | cytosol | 2.4.2.14 | HMPREF0989_RS16940 | -
PRAGS: phosphoribosylglycinamide synthetase | ATP + Glycine + 5-Phospho-beta-D-ribosylamine -> ADP + N1-(5-Phospho-D-ribosyl)glycinamide + H+ + phosphate | cytosol | 6.3.4.13 | HMPREF0989_RS17855 | -
GARFTi: phosphoribosylglycinamide formyltransferase, irreversible | 10-Formyltetrahydrofolate + N1-(5-Phospho-D-ribosyl)glycinamide -> N2-Formyl-N1-(5-phospho-D-ribosyl)glycinamide + H+ + 5,6,7,8-Tetrahydrofolate | cytosol | 2.1.2.2 | HMPREF0989_RS19185 | -
PRFGS: Phosphoribosylformylglycinamidine Synthase | ATP + N2-Formyl-N1-(5-phospho-D-ribosyl)glycinamide + L-glutamine + H2O -> ADP + 2-(Formamido)-N1-(5-phospho-D-ribosyl)acetamidine + L-glutamate + H+ + phosphate | cytosol | 6.3.5.3 | HMPREF0989_RS00320 and HMPREF0989_RS00320 and unknown gene | -
PRAIS: phosphoribosylaminoimidazole synthase | ATP + 2-(Formamido)-N1-(5-phospho-D-ribosyl)acetamidine -> ADP + 5-amino-1-(5-phospho-D-ribosyl)imidazole + 2 H+ + phosphate | cytosol | 6.3.3.1 | HMPREF0989_RS19770 | -
AIRC4: Phosphoribosylaminoimidazole carboxylase | 5-amino-1-(5-phospho-D-ribosyl)imidazole + ATP + Bicarbonate -> 5-amino-1-(5-phospho-D-ribosyl)imidazole-4-carboxylate + ADP + H+ + phosphate | cytosol | 4.1.1.21 | HMPREF0989_RS05565 and HMPREF0989_RS05570 | -
PRASCSi: phosphoribosylaminoimidazolesuccinocarboxamide synthase | 5-amino-1-(5-phospho-D-ribosyl)imidazole-4-carboxylate + L-aspartate + ATP -> (S)-2-[5-Amino-1-(5-phospho-D-ribosyl)imidazole-4-carboxamido]succinate + ADP + H+ + phosphate | cytosol | 6.3.2.6 | HMPREF0989_RS05575 | -